EMBL GEMs Massiliomicrobiota timonensis An13: Lysine biosynthesis
Organism: Massiliomicrobiota timonensis An13
3 reactions and 2 genes.
The model file names no subsystems; reactions are grouped by the subsystem or pathway that their identifiers have in BiGG, VMH, KEGG or MetaCyc, so a group may be only a fragment of its pathway.

reaction | equation | compartment | EC | gene rule | PMID
L-2,3,4,5-tetrahydrodipicolinate N2-acetyltransferase | Acetyl-CoA + H2O + 2,3,4,5-Tetrahydrodipicolinate -> CoA + N-Acetyl-L-2-amino-6-oxopimelate | cytosol | 2.3.1.89 | WP_087358070.1 | -
E N-acetyl-L,L-diaminopimelate aminotransferase | L-Glutamate + N-Acetyl-L-2-amino-6-oxopimelate <-> 2-Oxoglutarate + N6-Acetyl-LL-2,6-diaminoheptanedioate | cytosol | 2.6.1.- | WP_087358072.1 | -
N-acetyl-L,L-diaminopimelate deacetylase | H2O + N6-Acetyl-LL-2,6-diaminoheptanedioate <-> LL-2,6-Diaminoheptanedioate + Acetate | cytosol | 3.5.1.47 | - | -